One subsystem of EMBL GEMs Aromatoleum aromaticum EbN1, a genome-scale metabolic model of Aromatoleum aromaticum EbN1: 12 reactions and 7 genes.
The model file names no subsystems; reactions are grouped by the subsystem or pathway that their identifiers have in BiGG, VMH, KEGG or MetaCyc, so a group may be only a fragment of its pathway.

1. Murein D,D-carboxypeptidase (murein5p3p) (periplasm), EC 3.4.16.4
   H2O + Two linked disacharide pentapeptide and tripeptide murein units (uncrosslinked, middle of chain) → D-Alanine + Two linked disacharide tetrapeptide and tripeptide murein units (uncrosslinked, middle of chain)  (periplasm)
   Genes: WP_011237104.1 or WP_041646062.1

2. Murein polymerizing transglycosylase
   2 Undecaprenyl-diphospho-N-acetylmuramoyl-(N-acetylglucosamine)-L-ala-D-glu-meso-2,6-diaminopimeloyl-D-ala-D-ala [cytosol] → 2 H+ [cytosol] + 2 Undecaprenyl diphosphate [cytosol] + Two linked disacharide pentapeptide murein units (uncrosslinked, middle of chain) [periplasm]
   Genes: WP_011237096.1 or WP_041645811.1 or (WP_011237096.1 and WP_041646421.1)

3. Murein crosslinking transpeptidase 1A:(A2pm->D-ala) (periplasm)
   Two linked disacharide pentapeptide murein units (uncrosslinked, middle of chain) → D-Alanine + Two disacharide linked murein units, pentapeptide crosslinked tetrapeptide (A2pm->D-ala) (middle of chain)  (periplasm)
   Genes: WP_011236649.1 or WP_011237096.1 or WP_011237552.1

4. Murein D,D-carboxypeptidase (murein5px4p) (periplasm), EC 3.4.16.4
   H2O + Two disacharide linked murein units, pentapeptide crosslinked tetrapeptide (A2pm->D-ala) (middle of chain) → D-Alanine + Two disacharide linked murein units, tetrapeptide corsslinked tetrapeptide (A2pm->D-ala) (middle of chain)  (periplasm)
   Genes: WP_011237104.1 or WP_041646062.1

5. Murein L,D-carboxypeptidase (murein5px4p) (periplasm), EC 3.4.17.13
   H2O + Two disacharide linked murein units, pentapeptide crosslinked tetrapeptide (A2pm->D-ala) (middle of chain) → D-Alanyl-D-alanine + Two disacharide linked murein units, tripeptide crosslinked tetrapeptide (A2pm->D-ala) (middle of chain)  (periplasm)

6. Murein crosslinking transpeptidase 1B:(A2pm->A2pm) (periplasm)
   Two linked disacharide pentapeptide murein units (uncrosslinked, middle of chain) → D-Alanyl-D-alanine + Two disacharide linked murein units, pentapeptide corsslinked tripeptide (A2pm->A2pm) (middle of chain)  (periplasm)
   Genes: WP_011237096.1

7. Murein L,D-carboxypeptidase (murein5px3p) (periplasm), EC 3.4.17.13
   H2O + Two disacharide linked murein units, pentapeptide corsslinked tripeptide (A2pm->A2pm) (middle of chain) → D-Alanyl-D-alanine + Two disacharide linked murein units, tripeptide crosslinked tripeptide (A2pm->A2pm) (middle of chain)  (periplasm)

8. Murein D,D-carboxypeptidase (murein5p5p) (periplasm), EC 3.4.16.4
   H2O + Two linked disacharide pentapeptide murein units (uncrosslinked, middle of chain) → D-Alanine + Two linked disacharide pentapeptide and tetrapeptide murein units (uncrosslinked, middle of chain)  (periplasm)
   Genes: WP_011237104.1 or WP_041646062.1

9. Murein D,D-carboxypeptidase (murein5p4p) (periplasm), EC 3.4.16.4
   H2O + Two linked disacharide pentapeptide and tetrapeptide murein units (uncrosslinked, middle of chain) → D-Alanine + Two linked disacharide tetrapeptide murein units (uncrosslinked, middle of chain)  (periplasm)
   Genes: WP_011237104.1 or WP_041646062.1

10. Murein polymerizing transglycosylase 2 (three linked units)
   Undecaprenyl-diphospho-N-acetylmuramoyl-(N-acetylglucosamine)-L-ala-D-glu-meso-2,6-diaminopimeloyl-D-ala-D-ala [cytosol] + Two linked disacharide pentapeptide murein units (uncrosslinked, middle of chain) [periplasm] → H+ [cytosol] + Undecaprenyl diphosphate [cytosol] + Three linked disacharide pentapeptide murein units (uncrosslinked, middle of chain) [periplasm]
   Genes: WP_011237096.1 or WP_041645811.1 or (WP_011237096.1 and WP_041646421.1)

11. Murein crosslinking transpeptidase 1A:(A2pm->D-ala) (periplasm)
   Three linked disacharide pentapeptide murein units (uncrosslinked, middle of chain) → 2 D-Alanine + Three disacharide linked murein units (pentapeptide crosslinked tetrapeptide (A2pm->D-ala) tetrapeptide corsslinked tetrapeptide (A2pm->D-ala)) (middle of chain)  (periplasm)
   Genes: WP_011236649.1 or WP_011237096.1 or WP_011237552.1

12. Murein D,D-carboxypeptidase (murein5px4px4p) (periplasm), EC 3.4.16.4
   H2O + Three disacharide linked murein units (pentapeptide crosslinked tetrapeptide (A2pm->D-ala) tetrapeptide corsslinked tetrapeptide (A2pm->D-ala)) (middle of chain) → D-Alanine + Three disacharide linked murein units (tetrapeptide crosslinked tetrapeptide (A2pm->D-ala) & tetrapeptide corsslinked tetrapeptide (A2pm->D-ala)) (middle of chain)  (periplasm)
   Genes: WP_011237104.1 or WP_041646062.1

Subsystem: Murein Biosynthesis